UMP biosynthesis via salvage pathway in Devosia epidermidihirudinis

Class: Pyrimidine metabolism. Proteins placed by automatic annotation (unreviewed entries).

Sub-pathway: UMP from uracil
Step 1 of 1: uracil phosphoribosyltransferase (EC 2.4.2.9). Genes: upp (WH87_11385, A0A0F5QB63)
  UMP + diphosphate = 5-phospho-alpha-D-ribose 1-diphosphate + uracil [RHEA:13017]
